Response to iron deficiency

Organism: Corymbia citriodora
Source: Plant Reactome R-CCI-9025714

Inferred computationally, by protein orthology, from the curated rice pathway; names of forms and residue numbers follow that pathway's proteins.

Part of: Inorganic nutrients metabolism
Sub-pathways:
- Mugineic acid biosynthesis (followed by: Iron uptake and transport in root vascular system)
- Iron uptake and transport in root vascular system

Members (sub-pathways included) (16): gene-BT93_A1223, gene-BT93_A1533, gene-BT93_B2015, gene-BT93_C0504, gene-BT93_C0506, gene-BT93_D0420, gene-BT93_D0421, gene-BT93_D0423, gene-BT93_D0424, gene-BT93_E1433, gene-BT93_E2873, gene-BT93_F0999, gene-BT93_H2852, gene-BT93_H3269, gene-BT93_K2144, gene-BT93_K2425